16bestgem Fucus serratus MALE: ubiquinol-6 biosynthesis from 4-aminobenzoate (yeast)
Organism: Fucus serratus
3 reactions and 5 genes.

1. p-aminobenzoate:hexaprenyldiphosphate heaxaprenyltransferase
   all-trans-hexaprenyl diphosphate + 4-aminobenzoate → 3-all trans-hexaprenyl-4-aminobenzoate + diphosphate  (cytosol)
   Genes: (F_serratus_M_contig174_4682_1) or (F_serratus_M_contig438_13404_1)

2. 3-demethylubiquinol-6 3-O-methyltransferase
   S-adenosyl-L-methionine + 3-demethylubiquinol-6 → H+ + ubiquinol-6 + S-adenosyl-L-homocysteine  (cytosol)
   Genes: F_serratus_M_contig656_17533_1 and F_serratus_M_contig1090_847_1

3. RXN3O-54
   2-all trans-hexaprenyl-6-methoxyhydroquinone + S-adenosyl-L-methionine → H+ + S-adenosyl-L-homocysteine + 2-all-trans-hexaprenyl-6-methoxy-3-methyl-1,4-benzoquinol  (cytosol)
   Genes: F_serratus_M_contig91_20514_1